# Degradation of flavonoids - Agromyces badenianii
KEGG pathway agm00946
Organism: Agromyces badenianii (Prokaryotes > Bacteria > Actinomycetota > Agromyces)
Derived from the reference map by orthology, which does not show that the pathway is active here.
Only part of this genome's gene assignments is listed here.
Class: Metabolism > Biosynthesis of other secondary metabolites

Reactions
- Daidzin => Daidzein. Daidzin + H2O <=> Daidzein + beta-D-Glucose (R13051, EC 3.2.1.21). Catalysed by beta-glucosidase: DCE93_01125, DCE93_01875, DCE93_08985.
- Genistin => Genistein. Genistin + H2O <=> Genistein + beta-D-Glucose (R13052, EC 3.2.1.21). Catalysed by beta-glucosidase: DCE93_01125, DCE93_01875, DCE93_08985.
- Isoquercitrin => Quercetin. Isoquercitrin + H2O <=> Quercetin + beta-D-Glucose (R13065, EC 3.2.1.21). Catalysed by beta-glucosidase: DCE93_01125, DCE93_01875, DCE93_08985.
- Naringenin 7-O-beta-D-glucoside => Naringenin. Naringenin 7-O-beta-D-glucoside + H2O <=> Naringenin + beta-D-Glucose (R13081, EC 3.2.1.21). Catalysed by beta-glucosidase: DCE93_01125, DCE93_01875, DCE93_08985.
